One subsystem of EMBL GEMs Devosia limi DSM 17137, a genome-scale metabolic model of Devosia limi DSM 17137: 8 reactions and 9 genes.
The model file names no subsystems; reactions are grouped by the subsystem or pathway that their identifiers have in BiGG, VMH, KEGG or MetaCyc, so a group may be only a fragment of its pathway.

1. 4 hydroxybenzoate NADPHoxygen oxidoreductase  3 hydroxylating, EC 1.14.13.33
   4-Hydroxybenzoate + H+ + NADPH + O2 -> H2O + NADP+ + 3,4-Dihydroxybenzoate  (cytosol)
   Genes: WP_046136894.1

2. Protocatechuate 3 4 dioxygenase, EC 1.13.11.3
   O2 + 3,4-Dihydroxybenzoate -> 2 H+ + Cis,cis-Butadiene-1,2,4-tricarboxylate  (cytosol)
   Genes: WP_046136305.1 and WP_046136306.1

3. MUCCY kt, EC 5.5.1.2
   H+ + Cis,cis-Butadiene-1,2,4-tricarboxylate -> 4-Carboxymuconolactone  (cytosol)
   Genes: WP_046134394.1

4. 4CMLCL kt, EC 4.1.1.44
   H+ + 4-Carboxymuconolactone -> CO2 + 5-Oxo-4,5-dihydrofuran-2-acetate  (cytosol)
   Genes: WP_046136304.1

5. 3-oxoadipate enol-lactone hydrolase, EC 3.1.1.24
   H2O + 5-Oxo-4,5-dihydrofuran-2-acetate -> H+ + 3-Oxoadipate  (cytosol)
   Genes: WP_046133753.1 or WP_046136303.1

6. 3-oxoadipate CoA-transferase, EC 2.8.3.6
   Succinyl-CoA + 3-Oxoadipate -> 3-Oxoadipyl-CoA + Succinate  (cytosol)

7. Dehydroshikimate dehydratase, EC 4.2.1.118
   3-Dehydroshikimate -> H2O + 3,4-Dihydroxybenzoate  (cytosol)
   Genes: WP_046133889.1

8. VanillinNAD oxidoreductase, EC 1.2.1.67
   H2O + NAD+ + Vanillin -> 2 H+ + NADH + Vanillate  (cytosol)
   Genes: WP_046136307.1

Genes: WP_046136304.1, WP_046136894.1, WP_046133889.1, WP_046134394.1, WP_046133753.1, WP_046136303.1, WP_046136305.1, WP_046136306.1, WP_046136307.1

Subsystem: Aromatic Compounds Degradation, B Ketoadipate pathway